# Protein homeostasis > proteolysis > metallopeptidase activities > M10-class metalloprotease (Matrixin)

Organism: Marchantia polymorpha
Source: MapMan bin assignment (PLAZA 5.0)

Genes assigned to this bin (1):
- Mapoly0006s0257

Identifier: 19.4.5.3
Parent bin: Protein homeostasis > proteolysis > metallopeptidase activities
